Organism: Mus musculus
Source: Rat Genome Database disease ontology annotations
Evidence codes: ISO sequence orthology

Genes annotated directly (8):
- H2-Aa (histocompatibility 2, class II antigen A, alpha): susceptibility, ISO PMID:11835809
- Ifng (interferon gamma): ISO PMID:21334264
- H2-Eb1 (histocompatibility 2, class II antigen E beta): ISO PMID:10527396; ISO PMID:15603876 | susceptibility, ISO PMID:20216938; ISO PMID:9548078
- Stat4 (signal transducer and activator of transcription 4): ISO PMID:20438790
- Ifna2 (interferon alpha 2): ISO from CTD PMID:14633182
- Itgb2 (integrin beta 2): ISO PMID:21297967
- H2-Ab1 (histocompatibility 2, class II antigen A, beta 1): ISO PMID:17605936 | susceptibility, ISO PMID:19176112
- Tnf (tumor necrosis factor): ISO PMID:21334264

Disease: Vogt-Koyanagi-Harada disease
An autoimmune disease that is caused by T helper cell mediated autoimmune attack of melanocytes resulting in inflammation of the inside of the eye, whitening of hair, skin pigment loss, and meningitis.
Identifier: DOID:12297
Synonyms: Harada's disease; uveomeningoencephalitic syndrome; uveomeningoencephalitides; Uveomeningoencephalitis; VKH Syndrome; VKH Syndrome (Vogt Koyanagi Harada)
Parent terms: is a autoimmune disease of skin and connective tissue; is a uveitis; is a syndrome; is a autoimmune disease of the nervous system
